Clusters of the STRING functional association network
Organism: Zea mays

Possible plasma membrane-binding motif in junctophilins, PIP-5-kinases and protein kinases., and AT-rich interactive domain-containing protein 4: A0A1D6G1L4, A0A1D6GAD4, Pco101952, TIDP3162, A0A1D6KJ02, LOC103645201, A0A1D6M6A6, A0A1D6P344, A0A1X7YEB1, B6UBK1_MAIZE, K7TV33_MAIZE
Possible plasma membrane-binding motif in junctophilins, PIP-5-kinases and protein kinases., and VPS9 domain: A0A1D6G1L4, TIDP3162, LOC103645201, A0A1D6M6A6, A0A1D6P344, A0A1X7YEB1
U4 snRNA 3-end processing, and This domain is the catalytic domain of ribonuclease II.PUBMED:16806266: A0A1D6FJV7, A0A1D6GD35, A0A1D6GX62, A0A1D6HP97, A0A1D6I819, A0A1D6IKI0, A0A1D6KK97, A0A1D6L680, A0A1D6LT60, A0A1D6N5E6, A0A1D6N7E6, LOC103651400, A0A1D6NR03, A0A1D6PYF2, B4FVR4_MAIZE, B4G0W6_MAIZE, B6T7D6_MAIZE, Cl19897_1, K7V4Z5_MAIZE
Prolyl 4-hydroxylase, and TRAM/LAG1/CLN8 homology domain: A0A1D6EA98, A0A1D6GFB9, A0A1D6KRT5, A0A1D6KX96, A0A1D6L5N5, A0A1D6LXF0, A0A1D6NWD3, B4FPT5_MAIZE, Pco129047a, C0PFX9_MAIZE
Prolyl 4-hydroxylase, and Protein DMP: A0A1D6EA98, A0A1D6GFB9, A0A1D6KRT5, A0A1D6L5N5, A0A1D6LXF0
Butyrate Response Factor 1 (BRF1) binds and destabilizes mRNA: A0A1D6GD35, A0A1D6HP97, A0A1D6IKI0, A0A1D6N5E6, LOC103651400, A0A1D6NR03, A0A1D6PYF2, B4FVR4_MAIZE, B4G0W6_MAIZE, K7V4Z5_MAIZE
Plastid fission: A0A1D6E1S7, A0A1D6GG72, A0A1D6IAQ3, A0A1D6JBQ3, LOC100281421, B4FK62_MAIZE, Chs1, C0HI22_MAIZE, C0P750_MAIZE, C4J0U6_MAIZE
Plastid fission: A0A1D6GG72, A0A1D6IAQ3, B4FK62_MAIZE, Chs1, C0HI22_MAIZE
Butyrate Response Factor 1 (BRF1) binds and destabilizes mRNA: A0A1D6GD35, A0A1D6HP97, A0A1D6IKI0, B4FVR4_MAIZE, B4G0W6_MAIZE
COPI-coated vesicle membrane, and COPI-coated vesicle budding: LOC100384159, A0A1D6EHZ6, A0A1D6F1X9, Pco132830, A0A1D6F9C1, A0A1D6FAY4, A0A1D6FRR0, A0A1D6G3Q5, A0A1D6GJB2, A0A1D6H657, A0A1D6H673, A0A1D6H779, A0A1D6HLB9, A0A1D6HV44, A0A1D6HWR3, A0A1D6I0H3, Pco084558, A0A1D6IMH5, A0A1D6IWX2, A0A1D6IXW0, A0A1D6J2I0, A0A1D6J8B2, A0A1D6JE22, A0A1D6JF70, A0A1D6K975, LOC100278372, LOC103643632, A0A1D6L1L2, A0A1D6L1X4, A0A1D6L5S2, LOC100216577, A0A1D6LL71, A0A1D6LQ70, Pco096800, A0A1D6MR41, Cop2, LOC103652202, A0A1D6N0N9, A0A1D6P2W2, A0A1D6P636, LOC100284393, A0A1D6PP77, A0A1D6Q1T1, A0A1D6QGT8, A0A1D6QLU4, A0A1D6QQE6, A0A1D6QQN9, A0A1D6QRE0, A0A1X7YEI6, B4F9F9_MAIZE, B4FI99_MAIZE, B6SJT7_MAIZE, Cl33711_2(546), IDP2385, K7VSB1_MAIZE, Q9M640_MAIZE, copz1
COPI-coated vesicle membrane: LOC100384159, A0A1D6EHZ6, A0A1D6F1X9, Pco132830, A0A1D6F9C1, A0A1D6FAY4, A0A1D6FRR0, A0A1D6G3Q5, A0A1D6GJB2, A0A1D6H657, A0A1D6H673, A0A1D6H779, A0A1D6HLB9, A0A1D6HV44, A0A1D6HWR3, A0A1D6I0H3, Pco084558, A0A1D6IMH5, A0A1D6IWX2, A0A1D6IXW0, A0A1D6J2I0, A0A1D6J8B2, A0A1D6JE22, A0A1D6JF70, A0A1D6K975, LOC100278372, LOC103643632, A0A1D6L1L2, A0A1D6L1X4, A0A1D6L5S2, LOC100216577, A0A1D6LQ70, Pco096800, A0A1D6MR41, Cop2, A0A1D6N0N9, A0A1D6P2W2, A0A1D6PP77, A0A1D6Q1T1, A0A1D6QGT8, A0A1D6QLU4, A0A1D6QQN9, A0A1X7YEI6, B4FI99_MAIZE, B6SJT7_MAIZE, IDP2385, K7VSB1_MAIZE, Q9M640_MAIZE, copz1
COPI-coated vesicle membrane: LOC100384159, A0A1D6EHZ6, A0A1D6F1X9, Pco132830, A0A1D6FAY4, A0A1D6FRR0, A0A1D6GJB2, A0A1D6H657, A0A1D6H673, A0A1D6H779, A0A1D6HLB9, A0A1D6HV44, A0A1D6HWR3, A0A1D6I0H3, Pco084558, A0A1D6IWX2, A0A1D6IXW0, A0A1D6J2I0, A0A1D6J8B2, A0A1D6JE22, A0A1D6JF70, LOC103643632, A0A1D6L1L2, A0A1D6L1X4, A0A1D6L5S2, LOC100216577, A0A1D6LQ70, Pco096800, A0A1D6MR41, Cop2, A0A1D6N0N9, A0A1D6P2W2, A0A1D6PP77, A0A1D6Q1T1, A0A1D6QLU4, A0A1D6QQN9, B4FI99_MAIZE, B6SJT7_MAIZE, IDP2385, K7VSB1_MAIZE, Q9M640_MAIZE, copz1
COPI-coated vesicle membrane: LOC100384159, A0A1D6EHZ6, Pco132830, A0A1D6FAY4, A0A1D6FRR0, A0A1D6GJB2, A0A1D6H657, A0A1D6H673, A0A1D6H779, A0A1D6HV44, Pco084558, A0A1D6IWX2, A0A1D6IXW0, A0A1D6J2I0, A0A1D6J8B2, A0A1D6JE22, A0A1D6JF70, LOC103643632, A0A1D6L1L2, A0A1D6L1X4, A0A1D6L5S2, LOC100216577, A0A1D6LQ70, Pco096800, A0A1D6MR41, Cop2, A0A1D6N0N9, A0A1D6P2W2, A0A1D6Q1T1, A0A1D6QQN9, B4FI99_MAIZE, B6SJT7_MAIZE, IDP2385, K7VSB1_MAIZE, Q9M640_MAIZE, copz1
COPI-coated vesicle membrane: LOC100384159, A0A1D6EHZ6, Pco132830, A0A1D6FAY4, A0A1D6FRR0, A0A1D6GJB2, A0A1D6H657, A0A1D6H673, A0A1D6HV44, Pco084558, A0A1D6IWX2, A0A1D6IXW0, A0A1D6J2I0, A0A1D6JE22, A0A1D6JF70, LOC103643632, A0A1D6L1L2, A0A1D6L1X4, A0A1D6L5S2, A0A1D6LQ70, Pco096800, A0A1D6MR41, Cop2, A0A1D6N0N9, A0A1D6P2W2, B4FI99_MAIZE, B6SJT7_MAIZE, IDP2385, K7VSB1_MAIZE, Q9M640_MAIZE, copz1
COPI-coated vesicle membrane: LOC100384159, Pco132830, A0A1D6FAY4, A0A1D6FRR0, A0A1D6GJB2, A0A1D6H657, A0A1D6HV44, Pco084558, A0A1D6IWX2, A0A1D6J2I0, A0A1D6JE22, A0A1D6JF70, LOC103643632, A0A1D6L1L2, A0A1D6L1X4, A0A1D6L5S2, A0A1D6LQ70, Pco096800, A0A1D6MR41, A0A1D6N0N9, A0A1D6P2W2, B4FI99_MAIZE, IDP2385, K7VSB1_MAIZE, Q9M640_MAIZE, copz1
COPI vesicle coat: LOC100384159, Pco132830, A0A1D6FAY4, A0A1D6FRR0, A0A1D6GJB2, A0A1D6HV44, Pco084558, A0A1D6IWX2, A0A1D6JE22, A0A1D6JF70, LOC103643632, A0A1D6L1X4, Pco096800, A0A1D6N0N9, B4FI99_MAIZE, IDP2385, K7VSB1_MAIZE, Q9M640_MAIZE, copz1
COPI-coated vesicle membrane: A0A1D6FAY4, A0A1D6FRR0, A0A1D6GJB2, A0A1D6HV44, Pco084558, A0A1D6IWX2, LOC103643632, Pco096800, A0A1D6N0N9, B4FI99_MAIZE, IDP2385, K7VSB1_MAIZE
Mixed, incl. Coatomer delta subunit, and Coatomer, alpha subunit, C-terminal: A0A1D6FRR0, A0A1D6IWX2, LOC103643632, Pco096800, IDP2385
Mixed, incl. Coatomer beta C-terminal region, and Coatomer subunit gamma, C-terminal: A0A1D6FAY4, A0A1D6GJB2, A0A1D6HV44, Pco084558, B4FI99_MAIZE
Mixed, incl. Coatomer delta subunit, and Coatomer, alpha subunit, C-terminal: LOC100384159, Pco132830, A0A1D6L1X4, Q9M640_MAIZE, copz1
emp24/gp25L/p24 family/GOLD, and ER retention sequence binding: A0A1D6ETW6, A0A1D6MAB8, A0A1D6P7G6, Pco090181a, B4FSU1_MAIZE, B4FV79_MAIZE
COPII-coated vesicle budding, and Regulation of COPII vesicle coating: Pco111783(218), A0A1D6EGL6, A0A1D6EGL7, A0A1D6EGS2, A0A1D6EN44, A0A1D6ERA7, Pco137522, A0A1D6F7L1, A0A1D6FI64, A0A1D6FPD9, A0A1D6G1J6, LOC103625891, A0A1D6GXY1, A0A1D6H3W4, A0A1D6HHL2, A0A1D6HWM8, TIDP2729, A0A1D6ILG9, LOC103641619, A0A1D6JFF4, A0A1D6K631, A0A1D6L3P4, A0A1D6L7F1, A0A1D6L7Z1, A0A1D6LF38, LOC100383190, A0A1D6LW73, A0A1D6MXY5, A0A1D6Q0H9, A0A1D6Q8H6, A0A1D6QMU4, A0A1D6QQE7, A0A1D6QV04, B4FBA5_MAIZE, B4FPT6_MAIZE, B4FVH9_MAIZE, BHLH11, B6TMN3_MAIZE, B6UBG2_MAIZE, C0P6N8_MAIZE, C0P861_MAIZE, Pco144169, IDP2556, K7TVI2_MAIZE, K7UQK1_MAIZE, K7UW20_MAIZE
U4 snRNA 3-end processing: A0A1D6FJV7, A0A1D6GX62, A0A1D6KK97, A0A1D6LT60, B6T7D6_MAIZE
COPII-coated vesicle budding: Pco111783(218), A0A1D6EGL6, A0A1D6EGL7, A0A1D6EGS2, A0A1D6EN44, Pco137522, A0A1D6FI64, A0A1D6FPD9, A0A1D6G1J6, LOC103625891, A0A1D6GXY1, A0A1D6H3W4, A0A1D6HHL2, A0A1D6HWM8, TIDP2729, A0A1D6ILG9, LOC103641619, A0A1D6JFF4, A0A1D6K631, A0A1D6L3P4, A0A1D6L7F1, A0A1D6L7Z1, LOC100383190, A0A1D6LW73, A0A1D6Q0H9, A0A1D6Q8H6, A0A1D6QMU4, A0A1D6QQE7, A0A1D6QV04, B4FBA5_MAIZE, B4FPT6_MAIZE, B6TMN3_MAIZE, B6UBG2_MAIZE, C0P6N8_MAIZE, C0P861_MAIZE, Pco144169, IDP2556, K7TVI2_MAIZE, K7UQK1_MAIZE, K7UW20_MAIZE
COPII-coated vesicle budding: Pco111783(218), A0A1D6EGL6, A0A1D6EGL7, A0A1D6EGS2, A0A1D6EN44, Pco137522, A0A1D6FI64, A0A1D6FPD9, A0A1D6G1J6, LOC103625891, A0A1D6GXY1, A0A1D6H3W4, A0A1D6HWM8, TIDP2729, A0A1D6ILG9, LOC103641619, A0A1D6K631, A0A1D6L3P4, A0A1D6L7F1, LOC100383190, A0A1D6LW73, A0A1D6Q8H6, A0A1D6QMU4, A0A1D6QV04, B6TMN3_MAIZE, B6UBG2_MAIZE, C0P6N8_MAIZE, C0P861_MAIZE, IDP2556, K7UQK1_MAIZE, K7UW20_MAIZE
COPII vesicle coat: Pco111783(218), A0A1D6EGL6, A0A1D6EGL7, A0A1D6EGS2, A0A1D6EN44, Pco137522, A0A1D6FI64, A0A1D6FPD9, A0A1D6G1J6, LOC103625891, A0A1D6H3W4, A0A1D6HWM8, TIDP2729, A0A1D6ILG9, LOC103641619, A0A1D6K631, A0A1D6L3P4, A0A1D6L7F1, A0A1D6Q8H6, B6TMN3_MAIZE, B6UBG2_MAIZE, C0P6N8_MAIZE, C0P861_MAIZE, IDP2556, K7UQK1_MAIZE, K7UW20_MAIZE
COPII vesicle coat: Pco111783(218), A0A1D6EGS2, A0A1D6EN44, Pco137522, A0A1D6FI64, LOC103625891, A0A1D6H3W4, A0A1D6HWM8, TIDP2729, A0A1D6ILG9, LOC103641619, A0A1D6K631, A0A1D6L3P4, A0A1D6Q8H6, B6TMN3_MAIZE, B6UBG2_MAIZE, C0P6N8_MAIZE, C0P861_MAIZE, IDP2556, K7UQK1_MAIZE, K7UW20_MAIZE
COPII vesicle coat: Pco111783(218), A0A1D6EGS2, A0A1D6EN44, Pco137522, LOC103625891, A0A1D6HWM8, TIDP2729, A0A1D6ILG9, A0A1D6Q8H6, B6TMN3_MAIZE, B6UBG2_MAIZE, C0P861_MAIZE, IDP2556, K7UQK1_MAIZE
Sec13/Seh1 family, and Sec24-like, trunk domain: Pco111783(218), A0A1D6EGS2, A0A1D6EN44, A0A1D6ILG9, B6TMN3_MAIZE
Sec24-like, trunk domain, and Sec13/Seh1 family: A0A1D6HWM8, A0A1D6Q8H6, C0P861_MAIZE, IDP2556, K7UQK1_MAIZE
Regulation of COPII vesicle coating: A0A1D6L7Z1, B4FBA5_MAIZE, B4FPT6_MAIZE, Pco144169, K7TVI2_MAIZE
TRAPP complex, and Golgi to endosome transport: A0A1D6DUL5, LOC103646252, A0A1D6E9W3, A0A1D6EBJ8, A0A1D6EC72, A0A1D6EU63, A0A1D6F4L4, A0A1D6FHN9, LOC103626620, A0A1D6HA75, A0A1D6HBQ3, A0A1D6HEW8, A0A1D6HI70, A0A1D6HXY3, A0A1D6I382, IDP117, A0A1D6IPQ7, A0A1D6J9H9, A0A1D6J9M9, LOC103643403, A0A1D6KZ33, A0A1D6L6W0, A0A1D6MXF3, A0A1D6NLY8, A0A1D6Q6B5, A0A1D6Q8L0, A0A1D6QBN3, B4FEQ9_MAIZE, Pco082212(224), B4FZ61_MAIZE, IDP293, B6TBL7_MAIZE, YPTM2
TRAPP complex, and Golgi to endosome transport: A0A1D6DUL5, LOC103646252, A0A1D6EBJ8, A0A1D6EC72, A0A1D6EU63, A0A1D6F4L4, A0A1D6FHN9, LOC103626620, A0A1D6HA75, A0A1D6HEW8, A0A1D6HI70, A0A1D6I382, IDP117, A0A1D6IPQ7, A0A1D6J9H9, A0A1D6J9M9, LOC103643403, A0A1D6KZ33, A0A1D6L6W0, A0A1D6MXF3, A0A1D6NLY8, A0A1D6Q8L0, B4FEQ9_MAIZE, Pco082212(224), B4FZ61_MAIZE, IDP293, B6TBL7_MAIZE, YPTM2
TRAPP complex, and Golgi to endosome transport: A0A1D6DUL5, LOC103646252, A0A1D6EC72, A0A1D6EU63, A0A1D6F4L4, A0A1D6FHN9, A0A1D6HA75, A0A1D6HI70, IDP117, A0A1D6IPQ7, A0A1D6J9H9, A0A1D6J9M9, LOC103643403, A0A1D6KZ33, A0A1D6L6W0, A0A1D6MXF3, A0A1D6Q8L0, B4FEQ9_MAIZE, Pco082212(224), B4FZ61_MAIZE, IDP293, B6TBL7_MAIZE, YPTM2
TRAPP complex: A0A1D6DUL5, LOC103646252, A0A1D6EC72, A0A1D6EU63, A0A1D6F4L4, A0A1D6HA75, IDP117, A0A1D6IPQ7, A0A1D6J9M9, LOC103643403, A0A1D6KZ33, A0A1D6L6W0, A0A1D6MXF3, B4FEQ9_MAIZE, Pco082212(224), B4FZ61_MAIZE, IDP293, B6TBL7_MAIZE
Exosome-associated factor Rrp47/DNA strand repair C1D, and tRNA surveillance: A0A1D6G0V6, A0A1D6JP11, A0A1D6NLY0, A0A1D6NZS0, A0A1D6Q068
TRAPP complex: A0A1D6DUL5, LOC103646252, A0A1D6EC72, IDP117, A0A1D6IPQ7, A0A1D6KZ33, A0A1D6L6W0, A0A1D6MXF3, B4FEQ9_MAIZE, Pco082212(224)
TRAPPIII protein complex, and Bet3 family: A0A1D6DUL5, A0A1D6KZ33, A0A1D6L6W0, A0A1D6MXF3, Pco082212(224)
Trafficking protein particle complex subunit 2, and Transport protein particle (TRAPP) component: A0A1D6EU63, A0A1D6F4L4, B4FZ61_MAIZE, IDP293, B6TBL7_MAIZE
SNARE complex, and Remorin, N-terminal: A0A1D6E0U9, LOC103646297, A0A1D6ER71, A0A1D6FC22, A0A1D6FJB7, A0A1D6FWL6, A0A1D6G402, A0A1D6HHG5, A0A1D6IW95, LOC100280835, Cl4013_1, A0A1D6K4X8, A0A1D6LC86, A0A1D6LMS0, A0A1D6MEX7, A0A1D6MI23, A0A1D6N0J7, A0A1D6N6G8, A0A1D6NEE8, A0A1D6NRV9, A0A1D6NWK0, A0A1D6NX74, A0A1D6PI21, A0A1D6PVU2, A0A1D6PZ82, A0A1D6Q604, A0A1X7YFN8, B4F8C8_MAIZE, B4FBM0_MAIZE, B4FBQ6_MAIZE, Pco134015(728), B4FEN4_MAIZE, B4FLD1_MAIZE, B4FSS1_MAIZE, B4FUG2_MAIZE, B4G1B0_MAIZE, B6SSJ8_MAIZE, B6T9E2_MAIZE, B6THW9_MAIZE, Pco069725, Pco100019(248), B6TWQ1_MAIZE, B6U0C6_MAIZE, B6UFA9_MAIZE, Si687047d01, C0P406_MAIZE, C0P432_MAIZE, C0PCF2_MAIZE, Pco073425a
